Vesicle trafficking > anterograde trafficking > vacuolar protein sorting
Marchantia polymorpha, MapMan bin assignment (MapMan store resource 538)

Identifier: 22.1.4
Parent bin: Vesicle trafficking > anterograde trafficking
Child terms with annotated genes: Vesicle trafficking > anterograde trafficking > vacuolar protein sorting > lytic vacuole sorting receptor (VSR) (2); Vesicle trafficking > anterograde trafficking > vacuolar protein sorting > storage vacuole sorting receptor (RMR) (2); Vesicle trafficking > anterograde trafficking > vacuolar protein sorting > regulatory protein (COV1) (2); Vesicle trafficking > anterograde trafficking > vacuolar protein sorting > co-chaperone (GRV2) (1)

Vesicle trafficking > anterograde trafficking > vacuolar protein sorting > lytic vacuole sorting receptor (VSR) (2):
- mapoly0009s0040
- mapoly0038s0064

Vesicle trafficking > anterograde trafficking > vacuolar protein sorting > storage vacuole sorting receptor (RMR) (2):
mapoly0055s0017, mapoly0150s0014

Vesicle trafficking > anterograde trafficking > vacuolar protein sorting > regulatory protein (COV1) (2):
mapoly0038s0012, mapoly0046s0085

Vesicle trafficking > anterograde trafficking > vacuolar protein sorting > co-chaperone (GRV2) (1):
mapoly0043s0138
